Teichoic acid biosynthesis - Salinibacterium sp. dk2585
KEGG pathway sald00552
Organism: Salinibacterium sp. dk2585 (Prokaryotes > Bacteria > Actinomycetota > Salinibacterium)
Projected from a reference pathway through KEGG orthologs, so not all of it need apply to this organism.
Class: Metabolism > Glycan biosynthesis and metabolism

Teichoic acids (TAs) are a class of cell surface glycopolymers found in the cell wall of Gram-positive bacteria. They are anionic polymers consisting of glycerol phosphate (GroP) or ribitol phosphate (RboP) repeat units linked by phosphodiester bonds. There are two types of teichoic acids: wall teichoic acid (WTA), which is attached to peptidoglycan by a disaccharide linkage unit, and lipoteichoic acid (LTA), which is attached to the plasma membrane by the Glc-DAG anchor. The repat units of both WTA and LTA may further be modified by glycosyl residues and/or D-alanine esters, generating structural variations.

[Reactions]
- di-trans,poly-cis-Undecaprenyl diphosphate => di-trans,poly-cis-Undecaprenyl phosphate. di-trans,poly-cis-Undecaprenyl diphosphate + H2O <=> di-trans,poly-cis-Undecaprenyl phosphate + Orthophosphate (R05627, EC 3.6.1.27). Catalysed by undecaprenyl-diphosphatase: FVA74_05910.
- UDP-N-acetyl-D-glucosamine + di-trans,poly-cis-Undecaprenyl phosphate => N-Acetyl-alpha-D-glucosaminyl-diphospho-ditrans,octacis-undecaprenol. UDP-N-acetyl-D-glucosamine + di-trans,poly-cis-Undecaprenyl phosphate <=> N-Acetyl-alpha-D-glucosaminyl-diphospho-ditrans,octacis-undecaprenol + UMP (R12859, EC 2.7.8.33). Catalysed by UDP-GlcNAc:undecaprenyl-phosphate/decaprenyl-phosphate GlcNAc-1-phosphate transferase: FVA74_09350.
- (GlcNAc)1 (Gro)2 (ManNAc)1 (Rib-ol)1 (*)1 (P)3 (PP-Und)1 + UDP-N-acetyl-D-glucosamine => beta-O-GlcNAcylated WTA. n UDP-N-acetyl-D-glucosamine + G13173 <=> n UDP + beta-O-GlcNAcylated WTA (R12872, EC 2.4.1.355). Catalysed by poly(ribitol-phosphate) beta-N-acetylglucosaminyltransferase: FVA74_05210.

[Other genes on the map]
- FVA74_03950: LytR family transcriptional regulator [K01005; EC 2.7.8.-]

[Compounds on the reference map, across all species]
UDP-N-acetyl-alpha-D-glucosamine; Choline; D-Alanine; CDP-choline; Phosphatidylglycerol; CDP-glycerol; Choline phosphate; 1,2-Diacyl-sn-glycerol; CDP-ribitol; di-trans,poly-cis-Undecaprenyl diphosphate; UDP-2-acetamido-4-dehydro-2,6-dideoxyglucose; di-trans,poly-cis-Undecaprenyl phosphate; N-Acetyl-beta-D-mannosaminyl-(1->4)-N-acetyl-alpha-D-glucosaminyl-diphospho-ditrans,octacis-undecaprenol; UDP-D-glucose; UDP-D-galactose; UDP-N-acetyl-D-glucosamine; UDP-N-acetyl-D-galactosamine; UDP-N-acetyl-D-mannosamine; beta-GlcNAc-P-undecaprenol; N-Acetyl-alpha-D-glucosaminyl-diphospho-ditrans,octacis-undecaprenol; 4-O-[(2R)-1-Glycerophospho]-N-acetyl-beta-D-mannosaminyl-(1->4)-N-acetyl-alpha-D-glucosaminyl-diphospho-ditrans,octacis-undecaprenol; PolyGroP-WTA; alpha-Glycosylated WTA; Und-PP-GlcNAc-ManNAc-GroP-RboP; PolyRboP-WTA; beta-Glycosylated WTA; (Ala)1 (Glc)1 (GlcNAc)1 (Gro)1 (ManNAc)1 (Rib-ol)2 (*)1 (P)3 (PP-Und)1; (GlcNAc)1 (Gro)2 (ManNAc)1 (P)2 (PP-Und)1; (GlcNAc)1 (Gro)2 (ManNAc)1 (Rib-ol)1 (*)1 (P)3 (PP-Und)1; alpha-O-GlcNAcylated WTA; (Ala)1 (GlcNAc)2 (Gro)2 (ManNAc)1 (Rib-ol)1 (*)1 (P)3 (PP-Und)1; beta-O-GlcNAcylated WTA; (Ala)1 (GlcNAc)2 (Gro)2 (ManNAc)1 (Rib-ol)1 (*)1 (P)3 (PP-Und)1; (GlcNAc)2 (Gro)2 (ManNAc)1 (Rib-ol)1 (*)1 (P)3 (PP-Und)1; (Ala)1 (GlcNAc)2 (Gro)2 (ManNAc)1 (Rib-ol)1 (*)1 (P)3 (PP-Und)1; (Ala)1 (Glc)1 (GlcNAc)1 (Gro)2 (ManNAc)1 (*)1 (P)2 (PP-Und)1; beta-Glc-DAG; Glc2-DAG; GroP-Glc2DAG; Polyglycerolphosphate lipoteichoic acid; (DAG)1 (Glc)2 (GlcNAc)1 (Gro)2 (*)1 (P)2; (Ala)1 (DAG)1 (Glc)2 (GlcNAc)1 (Gro)2 (*)1 (P)2; alpha-Glc-DAG; GalGlc-DAG; GroP-Gal-Glc-DAG; Polyglycerolphosphate lipoteichoic acid; Und-P-Gal; (DAG)1 (Gal)2 (Glc)1 (Gro)2 (*)1 (P)2; (Ala)1 (DAG)1 (Gal)2 (Glc)1 (Gro)2 (*)1 (P)2; UDP-AATGal; (FucNAc4N)1 (PP-Und)1; (FucNAc4N)1 (Glc)1 (PP-Und)1; (FucNAc4N)1 (Glc)1 (Rib-ol)1 (P)1 (PP-Und)1; (FucNAc4N)1 (GalNAc)1 (Glc)1 (Rib-ol)1 (P)1 (PP-Und)1; (FucNAc4N)1 (GalNAc)2 (Glc)1 (Rib-ol)1 (P)1 (PP-Und)1; (Cho)1 (FucNAc4N)1 (GalNAc)2 (Glc)1 (Rib-ol)1 (P)2 (PP-Und)1; (Cho)2 (FucNAc4N)1 (GalNAc)2 (Glc)1 (Rib-ol)1 (P)3 (PP-Und)1; (Cho)4 (FucNAc4N)2 (GalNAc)4 (Glc)2 (Rib-ol)2 (*)1 (P)6 (PP-Und)1; (Cho)4 (DAG)1 (FucNAc4N)2 (GalNAc)4 (Glc)3 (Rib-ol)2 (*)1 (P)6

[Related pathways]
- Glycerolipid metabolism; Terpenoid backbone biosynthesis
